MapMan bin: Cytoskeleton organisation > microfilament network > actin polymerisation > Arp2/3 actin polymerization initiation complex > component ArpC4
Species: Glycine max
Database: MapMan bin assignment (MapMan store resource 533)
Identifier: 20.2.2.1.6
Parent bin: Cytoskeleton organisation > microfilament network > actin polymerisation > Arp2/3 actin polymerization initiation complex

Genes assigned to this bin (3):
- glyma.01g145800
- LOC100527736 (uncharacterized LOC100527736)
- LOC100778688 (actin-related protein 2/3 complex subunit 4)
